Photosynthesis > photophosphorylation > cytochrome b6/f complex > Rieske iron-sulfur component PetC
Trifolium pratense, MapMan bin assignment (PLAZA 5.0)

Identifier: 1.1.2.3
Parent bin: Photosynthesis > photophosphorylation > cytochrome b6/f complex

Genes assigned to this bin (1):
- TPR.G18047
